# Wnt signaling pathway - Leptosomus discolor (cuckoo roller)
KEGG pathway ldi04310
Organism: Leptosomus discolor (cuckoo roller) (Eukaryotes > Animals > Birds > other Telluraves)
Genes are placed on KEGG's reference pathway by orthology. The organism may not use every step.
Class: Environmental Information Processing > Signal transduction

## Interactions and regulation (reference wiring, genes placed by orthology)
- Key: -> activation, -| inhibition, => induced expression, =| repressed expression, --- binding, -+- dissociation, ..> indirect effect, -/- lost interaction, ... state change.
- RSPO1/RSPO2 is linked to LGR4/LGR5/LGR6 (relation type not given)
- RSPO1/RSPO2 -| ZNRF3
- ZNRF3 -| FZD2 group (FZD2, FZD3, FZD4, FZD5, FZD6, FZD1, FZD7, FZD10, FZD9)
- FZD2 group ..> DVL3/DVL1
- DVL3/DVL1 --- CSNK2A1/CSNK2A2
- CER1 -| WNT2B group (WNT2B, WNT2, WNT3A, WNT3, WNT4, WNT5B, WNT5A, WNT6, WNT7B, WNT7A, WNT8B, WNT8A, WNT9A, WNT9B, WNT10A, WNT11, WNT16, 104345241 [WNT4], 104347409 [WNT11])
- WNT2B group -> FZD2 group; LRP6/LRP5
- LRP6/LRP5 --- FZD2 group
- NOTUM -| WNT2B group
- SERPINF1 -| LRP6/LRP5
- SFRP1 group (SFRP1, FRZB, SFRP4, SFRP5) -| WNT2B group; FZD2 group
- PRKACB --- PSEN1
- PRKACB phosphorylates CTNNB1
- PSEN1 -> CTNNB1
- CTNNB1 -> TCF7/TCF7L2/LEF1
- TCF7/TCF7L2/LEF1 => JUN; CCND1/CCND2/CCND3; PPARD; MMP7
- CSNK1A1 --- AXIN1/AXIN2; CTNNB1
- AXIN1/AXIN2 --- CSNK1E; DVL3/DVL1; APC; CTNNB1
- APC --- CTNNB1; DVL3/DVL1
- MAP3K7 phosphorylates NLK
- NLK -| TCF7/TCF7L2/LEF1 (phosphorylation)
- SIRT1 -| CTNNB1
- RUVBL1 --- TCF7/TCF7L2/LEF1; CTNNB1
- SMAD4 -> TCF7/TCF7L2/LEF1
- EP300/CREBBP --- TCF7/TCF7L2/LEF1
- WIF1 -| WNT2B group
- DKK1/DKK2 -| LRP6/LRP5
- SOST -| LRP6/LRP5
- BAMBI -> LRP6/LRP5; FZD2 group (binding/association)
- BAMBI -> DVL3/DVL1
- APCDD1L/APCDD1 -| WNT2B group; LRP6/LRP5
- NKD1 -> DVL3/DVL1
- NKD1 -| DVL3/DVL1
- DVL3/DVL1 ..> RAC1/RAC2/RAC3
- DVL3/DVL1 --- VANGL1; PRICKLE1/PRICKLE2
- PRICKLE1/PRICKLE2 --- VANGL1
- RAC1/RAC2/RAC3 -> MAPK9/MAPK8
- SENP2/104344560 [SENP2] -| DVL3/DVL1
- APC --- SKP1
- SKP1 --- TBL1XR1/TBL1X
- TBL1XR1/TBL1X --- APC
- TBL1XR1/TBL1X ubiquitinates CTNNB1
- SIAH1 --- CACYBP; CTNNB1
- CACYBP --- SKP1
- FBXW11/BTRC ubiquitinates CTNNB1
- FBXW11/BTRC --- SKP1
- SKP1 --- 104342578 [CUL1]
- CTNNBIP1 -| CTNNB1
- CTBP2/104344157 [CTBP]/104341231 [CTBP] -| TCF7/TCF7L2/LEF1
- 104346307 [GRO]/104351430 [GRO] -| TCF7/TCF7L2/LEF1
- RHOA ..> MAPK9/MAPK8
- RHOA -+- DAAM2
- RHOA -> ROCK2
- DAAM2 --- DVL3/DVL1
- WNT11/104347409 [WNT11] -> FZD2 group
- FZD2 group --- GPC4; ROR1/ROR2
- INVS --- DVL3/DVL1
- WNT5B/WNT5A -> FZD2 group
- FZD2 group ..> PLCB2/PLCB1/PLCB4
- PLCB2/PLCB1/PLCB4 is linked to CAMK2D/CAMK2G/CAMK2A, PPP3CA group (PPP3CA, PPP3CC, PPP3CB, PPP3R1) and PRKCA via Calcium cation
- PPP3CA group dephosphorylates NFATC1 group (NFATC1, NFATC2, NFATC3, 104354767 [NFATC1])

## Genes
- WNT2B (104351741): protein Wnt-2b [K00182]
- WNT2 (104343687): protein Wnt-2-like [K00182]
- WNT3A (104351427): proto-oncogene Wnt-3 [K00312]
- WNT3 (104353479): proto-oncogene Wnt-3 [K00312]
- WNT4 (104349962): protein Wnt-4 [K00408]
- 104345241: protein Wnt-4a-like [K00408]
- WNT5B (104346396): protein Wnt-5b-like [K00444]
- WNT5A (104353282): protein Wnt-5a [K00444]
- WNT6 (104353999): protein Wnt-6 [K00445]
- WNT7B (104351157): protein Wnt-7b [K00572]
- WNT7A (104350703): protein Wnt-7a [K00572]
- WNT8B (104346091): protein Wnt-8b [K00714]
- WNT8A (104346548): protein Wnt-8a [K00714]
- WNT9A (104342648): protein Wnt-9a [K01064]
- WNT9B (104343068): protein Wnt-9b [K01064]
- WNT10A (104345336): protein Wnt-10a-like [K01357]
- WNT11 (104346880): protein Wnt-11 [K01384]
- 104347409: LOW QUALITY PROTEIN: protein Wnt-11b-like [K01384]
- WNT16 (104353180): LOW QUALITY PROTEIN: protein Wnt-16 [K01558]
- CER1 (104354116): cerberus-like [K01645]
- NOTUM (104344631): protein notum homolog [K19882; EC 3.1.1.98]
- WIF1 (104346692): wnt inhibitory factor 1 [K01691]
- SOST (104343217): sclerostin [K16834]
- DKK1 (104354683): dickkopf-related protein 1-like [K02165]
- DKK2 (104355115): dickkopf-related protein 2 [K02165]
- SERPINF1 (104345688): pigment epithelium-derived factor [K19614]
- SFRP1 (104353169): secreted frizzled-related protein 1 [K02166]
- FRZB (104354025): secreted frizzled-related protein 3 [K25481]
- SFRP4 (104352011): secreted frizzled-related protein 4-like [K02185]
- SFRP5 (104344612): secreted frizzled-related protein 5 [K02222]
- RSPO1 (104354277): R-spondin-1 [K19471]
- RSPO2 (104342737): R-spondin-2 [K23097]
- LGR4 (104347591): leucine-rich repeat-containing G-protein coupled receptor 4 [K04309]
- LGR5 (104351955): leucine-rich repeat-containing G-protein coupled receptor 5 [K04308]
- LGR6 (104344052): LOW QUALITY PROTEIN: leucine-rich repeat-containing G-protein coupled receptor 6 [K08399]
- ZNRF3 (104343532): E3 ubiquitin-protein ligase ZNRF3 [K16273; EC 2.3.2.27]
- FZD1 (104346449): frizzled-1 [K02432]
- FZD7 (104353197): LOW QUALITY PROTEIN: frizzled-7-like [K02432]
- FZD2 (104340206): frizzled-2 [K02235]
- FZD3 (104342378): frizzled-3 [K02329]
- FZD4 (104346763): frizzled-4 [K02354]
- FZD5 (104349520): LOW QUALITY PROTEIN: frizzled-5-like [K02375]
- FZD6 (104342236): frizzled-6 [K02376]
- FZD10 (104342359): frizzled-10 [K02842]
- FZD9 (104340538): frizzled-9 [K02842]
- LRP6 (104346175): low-density lipoprotein receptor-related protein 6 isoform X1 [K03068]
- LRP5 (104349323): low-density lipoprotein receptor-related protein 5-like [K03068]
- BAMBI (104354752): BMP and activin membrane-bound inhibitor homolog [K10162]
- APCDD1L (104346865): protein APCDD1-like [K25812]
- APCDD1 (104341282): protein APCDD1 [K25812]
- CSNK1E (104346844): casein kinase I isoform epsilon [K08960; EC 2.7.11.1]
- CCDC88C (104354105): protein Daple [K25811]
- DVL3 (104346104): segment polarity protein dishevelled homolog DVL-3 [K02353]
- DVL1 (104344193): segment polarity protein dishevelled homolog DVL-1-like [K02353]
- CSNK2A1 (104353907): casein kinase II subunit alpha [K03097; EC 2.7.11.1]
- CSNK2A2 (104345388): casein kinase II subunit alpha' [K03097; EC 2.7.11.1]
- NKD1 (104342584): protein naked cuticle homolog 1 [K03213]
- SENP2 (104342104): sentrin-specific protease 1-like [K03345; EC 3.4.22.68]
- 104344560: sentrin-specific protease 2-like [K03345; EC 3.4.22.68]
- CTNNB1 (104344921): catenin beta-1 [K02105]
- AXIN1 (104342410): axin-1 [K02157]
- AXIN2 (104347392): LOW QUALITY PROTEIN: axin-2 [K04385]
- APC (104352672): LOW QUALITY PROTEIN: adenomatous polyposis coli protein-like [K02085]
- CSNK1A1 (104341008): casein kinase I isoform alpha isoform X1 [K08957; EC 2.7.11.1]
- TCF7 (104346558): lymphoid enhancer-binding factor 1-like [K02620]
- TCF7L2 (104346347): transcription factor 7-like 2 [K04491]
- LEF1 (104353941): lymphoid enhancer-binding factor 1 [K04492]
- CTNNBIP1 (104353838): beta-catenin-interacting protein 1 [K04493]
- CBY1 (104339686): protein chibby homolog 1 [K23402]
- MCC (104353079): colorectal mutant cancer protein [K26734]
- SIRT1 (104346099): NAD-dependent protein deacetylase sirtuin-1 [K11411; EC 2.3.1.286]
- 104344157: C-terminal-binding protein 1 [K04496; EC 1.1.1.428]
- CTBP2 (104349530): C-terminal-binding protein 2 [K04496; EC 1.1.1.428]
- 104341231: C-terminal-binding protein 2-like [K04496; EC 1.1.1.428]
- 104346307: transducin-like enhancer protein 4 [K04497]
- 104351430: transducin-like enhancer protein 1 [K04497]
- EP300 (104342705): LOW QUALITY PROTEIN: histone acetyltransferase p300-like [K04498; EC 2.3.1.48]
- CREBBP (104353524): LOW QUALITY PROTEIN: CREB-binding protein-like [K04498; EC 2.3.1.48]
- RUVBL1 (104340685): ruvB-like 1 [K04499; EC 5.6.2.4]
- SMAD4 (104346660): mothers against decapentaplegic homolog 4 [K04501]
- SMAD3 (104354424): mothers against decapentaplegic homolog 3 [K23605]
- MAP3K7 (104341150): mitogen-activated protein kinase kinase kinase 7 isoform X1 [K04427; EC 2.7.11.25]
- NLK (104347575): serine/threonine-protein kinase NLK [K04468; EC 2.7.11.24]
- JUN (104348545): transcription factor AP-1 [K04448]
- CCND1 (104341693): G1/S-specific cyclin-D1 [K04503]
- CCND2 (104341678): G1/S-specific cyclin-D2 [K10151]
- CCND3 (104352406): G1/S-specific cyclin-D3 [K10152]
- CCN4 (104350769): WNT1-inducible-signaling pathway protein 1 [K22471]
- PPARD (104347116): peroxisome proliferator-activated receptor delta isoform X1 [K04504]
- MMP7 (104353339): matrilysin [K01397; EC 3.4.24.23]
- PSEN1 (104354524): presenilin-1 isoform X1 [K04505; EC 3.4.23.-]
- PRKACB (104345924): cAMP-dependent protein kinase catalytic subunit beta isoform X1 [K04345; EC 2.7.11.11]
- SIAH1 (104347383): E3 ubiquitin-protein ligase SIAH1 [K04506; EC 2.3.2.27]
- CACYBP (104340933): calcyclin-binding protein [K04507]
- SKP1 (104347433): S-phase kinase-associated protein 1 [K03094]
- TBL1XR1 (104354418): F-box-like/WD repeat-containing protein TBL1XR1 [K04508]
- TBL1X (104345086): F-box-like/WD repeat-containing protein TBL1X [K04508]
- FBXW11 (104352605): F-box/WD repeat-containing protein 11 [K03362]
- BTRC (104343471): F-box/WD repeat-containing protein 1A [K03362]
- 104342578: cullin-1 [K03347]
- GPC4 (104347147): glypican-4 [K08110]
- ROR1 (104354597): tyrosine-protein kinase transmembrane receptor ROR1 [K05122; EC 2.7.10.1]
- ROR2 (104342939): tyrosine-protein kinase transmembrane receptor ROR2 [K05123; EC 2.7.10.1]
- VANGL1 (104345133): vang-like protein 1 [K04510]
- PRICKLE1 (104351434): prickle-like protein 1 [K04511]
- PRICKLE2 (104354757): prickle-like protein 2 [K04511]
- INVS (104347246): LOW QUALITY PROTEIN: inversin [K19626]
- DAAM2 (104341034): disheveled-associated activator of morphogenesis 2-like [K04512]
- RHOA (104345751): transforming protein RhoA [K04513]
- ROCK2 (104351587): LOW QUALITY PROTEIN: rho-associated protein kinase 2 [K17388; EC 2.7.11.39]
- RAC1 (104347748): ras-related C3 botulinum toxin substrate 1-like [K04392]
- RAC2 (104348238): ras-related C3 botulinum toxin substrate 2 [K07860]
- RAC3 (104353083): ras-related C3 botulinum toxin substrate 3 [K07861]
- MAPK9 (104351895): mitogen-activated protein kinase 9 isoform X1 [K04440; EC 2.7.11.24]
- MAPK8 (104354569): mitogen-activated protein kinase 8 [K04440; EC 2.7.11.24]
- PLCB2 (104351797): 1-phosphatidylinositol 4,5-bisphosphate phosphodiesterase beta-2 [K05858; EC 3.1.4.11]
- PLCB1 (104352419): 1-phosphatidylinositol 4,5-bisphosphate phosphodiesterase beta-1 [K05858; EC 3.1.4.11]
- PLCB4 (104343118): 1-phosphatidylinositol 4,5-bisphosphate phosphodiesterase beta-4 isoform X1 [K05858; EC 3.1.4.11]
- CAMK2D (104345854): calcium/calmodulin-dependent protein kinase type II subunit delta [K04515; EC 2.7.11.17]
- CAMK2G (104353152): calcium/calmodulin-dependent protein kinase type II subunit gamma-like [K04515; EC 2.7.11.17]
- CAMK2A (104344618): calcium/calmodulin-dependent protein kinase type II subunit alpha [K04515; EC 2.7.11.17]
- PPP3CA (104351917): serine/threonine-protein phosphatase 2B catalytic subunit alpha isoform [K04348; EC 3.1.3.16]
- PPP3CC (104347110): serine/threonine-protein phosphatase 2B catalytic subunit gamma isoform [K04348; EC 3.1.3.16]
- PPP3CB (104354251): serine/threonine-protein phosphatase 2B catalytic subunit beta isoform isoform X1 [K04348; EC 3.1.3.16]
- PPP3R1 (104349093): calcineurin subunit B type 1 [K06268]
- PRKCA (104346869): protein kinase C alpha type [K02677; EC 2.7.11.13]
- NFATC1 (104351188): nuclear factor of activated T-cells, cytoplasmic 1 [K04446]
- 104354767: nuclear factor of activated T-cells, cytoplasmic 1-like [K04446]
- NFATC2 (104353697): nuclear factor of activated T-cells, cytoplasmic 2 [K17332]
- NFATC3 (104354544): LOW QUALITY PROTEIN: nuclear factor of activated T-cells, cytoplasmic 3-like [K17333]
